NPY5R
Organism: Homo sapiens
Evidence: text mining, prediction, high-throughput screens or automatic expansion of pathway diagrams; not curated as such by hand
Identifier: Q15761
Protein name: Neuropeptide Y receptor type 5

Text-mined or predicted regulation:
1. Transcription factors without a cited paper, each regulates transcription of NPY5R: TFAP2C [PAZAR, DoRothEA confidence D]